UDP-N-acetyl-alpha-D-glucosamine biosynthesis in Alsobacter soli

Class: Nucleotide-sugar biosynthesis. Proteins placed by automatic annotation (unreviewed entries).

Sub-pathway: UDP-N-acetyl-alpha-D-glucosamine from N-acetyl-alpha-D-glucosamine 1-phosphate
Step 1 of 1: UDP-N-acetylglucosamine diphosphorylase (EC 2.7.7.23); glucosamine-1-phosphate N-acetyltransferase (EC 2.3.1.157). Genes: glmU (SLNSH_06965, A0A2T1HVM2)
  N-acetyl-alpha-D-glucosamine 1-phosphate + UTP + H(+) = UDP-N-acetyl-alpha-D-glucosamine + diphosphate [RHEA:13509]
  alpha-D-glucosamine 1-phosphate + acetyl-CoA = N-acetyl-alpha-D-glucosamine 1-phosphate + CoA + H(+) [RHEA:13725]
